L-isoleucine biosynthesis in Gordonia soli NBRC 108243

Class: Amino-acid biosynthesis. Proteins placed by automatic annotation (unreviewed entries).

Sub-pathway: 2-oxobutanoate from L-threonine
Step 1 of 1: threonine ammonia-lyase (EC 4.3.1.19). Genes: ilvA (GS4_30_00810, M0QNM4)
  L-threonine = 2-oxobutanoate + NH4(+) [RHEA:22108]

Sub-pathway: L-isoleucine from 2-oxobutanoate
Step 1 of 4: acetolactate synthase (EC 2.2.1.6). Genes: ilvB (GS4_02_00450, M0QCP2), ilvN (GS4_02_00440, M0QD25), iolD (GS4_03_01610, M0QDN3)
  2 pyruvate + H(+) = (2S)-2-acetolactate + CO2 [RHEA:25249]
Step 2 of 4: ketol-acid reductoisomerase (NADP(+)) (EC 1.1.1.86); ketol-acid reductoisomerase [NAD(P)(+)] (EC 1.1.1.383). Genes: ilvC (GS4_02_00430, M0QCK2)
  (2R)-2,3-dihydroxy-3-methylbutanoate + NADP(+) = (2S)-2-acetolactate + NADPH + H(+) [RHEA:22068]
  (2R,3R)-2,3-dihydroxy-3-methylpentanoate + NADP(+) = (S)-2-ethyl-2-hydroxy-3-oxobutanoate + NADPH + H(+) [RHEA:13493]
Step 3 of 4: dihydroxy-acid dehydratase (EC 4.2.1.9). Genes: ilvD (GS4_02_00480, M0QCK7), ilvD (GS4_16_01160, M0QIX5)
  (2R,3R)-2,3-dihydroxy-3-methylpentanoate = (S)-3-methyl-2-oxopentanoate + H2O [RHEA:27694]
  (2R)-2,3-dihydroxy-3-methylbutanoate = 3-methyl-2-oxobutanoate + H2O [RHEA:24809]
Step 4 of 4: branched-chain-amino-acid transaminase (EC 2.6.1.42). Genes: ilvE (GS4_25_00730, M0QPY0)
  L-leucine + 2-oxoglutarate = 4-methyl-2-oxopentanoate + L-glutamate [RHEA:18321]
  L-valine + 2-oxoglutarate = 3-methyl-2-oxobutanoate + L-glutamate [RHEA:24813]
  L-isoleucine + 2-oxoglutarate = (S)-3-methyl-2-oxopentanoate + L-glutamate [RHEA:24801]
